Trans-cinnamate biosynthesis in Nicotiana sylvestris

Class: Phenylpropanoid metabolism. Proteins placed by automatic annotation (unreviewed entries).

Sub-pathway: trans-cinnamate from L-phenylalanine
Step 1 of 1: phenylalanine ammonia-lyase (EC 4.3.1.24); phenylalanine/tyrosine ammonia-lyase (EC 4.3.1.25). Genes: LOC104212402 (A0A1U7VDN4), LOC104218178 (A0A1U7VY30), LOC104230518 (A0A1U7WST5), LOC104241192 (A0A1U7Y6H6)
  L-phenylalanine = (E)-cinnamate + NH4(+) [RHEA:21384]

Not placed at a step:
Other members. Genes: PAL4 (A0A6B7IAK9)
